Butanoate metabolism - Dyadobacter chenwenxiniae
KEGG pathway dcn00650
Organism: Dyadobacter chenwenxiniae (Prokaryotes > Bacteria > Bacteroidota > Dyadobacter)
Derived from the reference map by orthology, which does not show that the pathway is active here.
Class: Metabolism > Carbohydrate metabolism

Reactions:
- Acetyl-CoA <=> Acetoacetyl-CoA. 2 Acetyl-CoA <=> CoA + Acetoacetyl-CoA (R00238, EC 2.3.1.9). Catalysed by acetyl-CoA C-acetyltransferase: MUK70_12310.
- (S)-3-Hydroxy-3-methylglutaryl-CoA => Acetoacetate + Acetyl-CoA. (S)-3-Hydroxy-3-methylglutaryl-CoA <=> Acetyl-CoA + Acetoacetate (R01360, EC 4.1.3.4). Catalysed by hydroxymethylglutaryl-CoA lyase: MUK70_20145.
- Succinate semialdehyde => Succinate. Succinate semialdehyde + NAD+ + H2O <=> Succinate + NADH + H+ (R00713, EC 1.2.1.16). Catalysed by succinate-semialdehyde dehydrogenase / glutarate-semialdehyde dehydrogenase: MUK70_11165.
- Succinate semialdehyde => Succinate. Succinate semialdehyde + NADP+ + H2O <=> Succinate + NADPH + H+ (R00714, EC 1.2.1.16, 1.2.1.79). Catalysed by succinate-semialdehyde dehydrogenase / glutarate-semialdehyde dehydrogenase: MUK70_11165.
- Acetoacetate => Acetoacetyl-CoA. ATP + Acetoacetate + CoA <=> AMP + Diphosphate + Acetoacetyl-CoA (R01357, EC 6.2.1.16). Catalysed by acetoacetyl-CoA synthetase: MUK70_22955.
- Succinate <=> Fumarate. Quinone + Succinate <=> Hydroquinone + Fumarate (R02164, EC 1.3.5.1). Catalysed by succinate dehydrogenase flavoprotein subunit: MUK70_22700; succinate dehydrogenase iron-sulfur subunit: MUK70_22695; succinate dehydrogenase cytochrome b subunit: MUK70_22705.
- Pyruvate => (S)-2-Acetolactate. (S)-2-Acetolactate + CO2 <=> 2 Pyruvate (R00226, EC 2.2.1.6). Catalysed by acetolactate synthase I/II/III large subunit: ilvB (MUK70_24150); acetolactate synthase I/III small subunit: ilvN (MUK70_24155).
- (S)-2-Acetolactate => (R)-Acetoin. (S)-2-Acetolactate <=> (R)-Acetoin + CO2 (R02948, EC 4.1.1.5). Catalysed by acetolactate decarboxylase: budA (MUK70_03285).
- (S)-3-Hydroxybutanoyl-CoA <=> Acetoacetyl-CoA. (S)-3-Hydroxybutanoyl-CoA + NAD+ <=> Acetoacetyl-CoA + NADH + H+ (R01975, EC 1.1.1.35). Catalysed by 3-hydroxyacyl-CoA dehydrogenase: MUK70_24410.
- (S)-3-Hydroxybutanoyl-CoA <=> Acetoacetyl-CoA. (S)-3-Hydroxybutanoyl-CoA + NADP+ <=> Acetoacetyl-CoA + NADPH + H+ (R01976, EC 1.1.1.157). Catalysed by 3-hydroxybutyryl-CoA dehydrogenase: MUK70_15855.
